# Cagra.4306s0003 targets

Organism: Capsella grandiflora
Source: PlantRegMap
Method: promoter scan with the factor's binding motif, no further support

Genes with the motif in their promoter (261):
Cagra.3706s0019, Cagra.13191s0002, Cagra.0884s0013, Cagra.1822s0022, Cagra.2951s0001, Cagra.0906s0014, Cagra.10862s0003, Cagra.0558s0003, Cagra.7242s0006, Cagra.3793s0009, Cagra.0551s0027, Cagra.1742s0011, Cagra.0218s0002, Cagra.0248s0059, Cagra.1131s0015, Cagra.1264s0002, Cagra.1225s0104, Cagra.1508s0027, Cagra.2248s0025, Cagra.3519s0019, Cagra.0114s0066, Cagra.4395s0179, Cagra.10644s0001, Cagra.2516s0027, Cagra.1317s0076,
Cagra.2625s0022, Cagra.1226s0091, Cagra.0753s0040, Cagra.21437s0001, Cagra.0701s0028, Cagra.0686s0083, Cagra.0202s0059, Cagra.0104s0016, Cagra.6788s0006, Cagra.0154s0030, Cagra.0578s0027, Cagra.0053s0015, Cagra.0248s0039, Cagra.0417s0001, Cagra.0216s0024, Cagra.1822s0085, Cagra.4222s0008, Cagra.0897s0074, Cagra.0686s0034, Cagra.12450s0003, Cagra.1777s0040, Cagra.14711s0002, Cagra.0154s0006, Cagra.1013s0061, Cagra.1772s0022,
Cagra.0255s0008, Cagra.8641s0002, Cagra.7354s0012, Cagra.17151s0003, Cagra.2460s0007, Cagra.0690s0032, Cagra.10427s0030, Cagra.7354s0011, Cagra.0114s0064, Cagra.1642s0042, Cagra.3373s0044, Cagra.1033s0010, Cagra.6845s0065, Cagra.0483s0037, Cagra.0535s0006, Cagra.2117s0062, Cagra.0255s0022, Cagra.4326s0007, Cagra.0664s0004, Cagra.0447s0005, Cagra.4894s0008, Cagra.0993s0107, Cagra.2519s0015, Cagra.2897s0007, Cagra.9536s0017,
Cagra.2641s0016, Cagra.0993s0097, Cagra.1671s0055, Cagra.14900s0006, Cagra.0233s0002, Cagra.30350s0001, Cagra.18315s0009, Cagra.4395s0035, Cagra.1508s0026, Cagra.1383s0051, Cagra.1154s0001, Cagra.2961s0044, Cagra.23502s0005, Cagra.0050s0001, Cagra.0149s0013, Cagra.0495s0023, Cagra.0551s0028, Cagra.0891s0071, Cagra.3782s0023, Cagra.2240s0033, Cagra.1696s0009, Cagra.1062s0008, Cagra.1033s0008, Cagra.0202s0017, Cagra.0925s0017,
Cagra.4395s0192, Cagra.1131s0016, Cagra.0909s0016, Cagra.0690s0057, Cagra.2350s0104, Cagra.20893s0008, Cagra.5525s0002, Cagra.0050s0097, Cagra.1618s0008, Cagra.0483s0086, Cagra.0684s0008, Cagra.2098s0061, Cagra.0094s0019, Cagra.1317s0017, Cagra.1718s0010, Cagra.15036s0008, Cagra.1111s0004, Cagra.0568s0227, Cagra.0380s0076, Cagra.0077s0023, Cagra.15569s0001, Cagra.0897s0094, Cagra.0114s0063, Cagra.4354s0009, Cagra.0248s0038,
Cagra.0434s0022, Cagra.2641s0015, Cagra.2117s0063, Cagra.4542s0001, Cagra.3883s0002, Cagra.11657s0002, Cagra.8477s0002, Cagra.0005s0007, Cagra.0402s0057, Cagra.4553s0024, Cagra.2471s0032, Cagra.0605s0009, Cagra.0802s0012, Cagra.2117s0022, Cagra.0891s0072, Cagra.1194s0023, Cagra.1642s0092, Cagra.0487s0020, Cagra.0876s0025, Cagra.1317s0055, Cagra.4214s0003, Cagra.4909s0051, Cagra.0402s0058, Cagra.29743s0002, Cagra.0255s0005,
Cagra.0228s0056, Cagra.0686s0065, Cagra.1262s0003, Cagra.15158s0004, Cagra.2623s0003, Cagra.0173s0003, Cagra.0562s0002, Cagra.1226s0045, Cagra.0993s0073, Cagra.1043s0022, Cagra.1671s0050, Cagra.0483s0003, Cagra.0090s0016, Cagra.0686s0033, Cagra.4961s0004, Cagra.0562s0035, Cagra.0380s0044, Cagra.3675s0011, Cagra.0592s0001, Cagra.1336s0023, Cagra.1968s0147, Cagra.1013s0009, Cagra.11292s0001, Cagra.3373s0043, Cagra.1891s0028,
Cagra.7309s0007, Cagra.1111s0036, Cagra.0897s0093, Cagra.1664s0004, Cagra.8477s0003, Cagra.1822s0023, Cagra.1085s0058, Cagra.1085s0057, Cagra.0083s0011, Cagra.4326s0008, Cagra.0007s0067, Cagra.0179s0042, Cagra.0216s0029, Cagra.0664s0054, Cagra.1670s0030, Cagra.2246s0002, Cagra.0684s0014, Cagra.4273s0009, Cagra.0917s0053, Cagra.3501s0148, Cagra.0664s0059, Cagra.23565s0012, Cagra.1013s0008, Cagra.1632s0008, Cagra.20893s0007,
Cagra.9217s0002, Cagra.1194s0056, Cagra.0483s0002, Cagra.3434s0007, Cagra.5070s0009, Cagra.4082s0022, Cagra.4553s0025, Cagra.1226s0046, Cagra.0926s0024, Cagra.4923s0006, Cagra.4922s0001, Cagra.1504s0061, Cagra.1365s0063, Cagra.0834s0053, Cagra.12385s0011, Cagra.0104s0017, Cagra.0114s0067, Cagra.0259s0005, Cagra.15722s0002, Cagra.10221s0010, Cagra.1080s0018, Cagra.1365s0085, Cagra.18092s0001, Cagra.23502s0004, Cagra.1365s0064,
Cagra.13895s0001, Cagra.0202s0015, Cagra.0179s0004, Cagra.6372s0008, Cagra.4923s0007, Cagra.4205s0004, Cagra.4214s0004, Cagra.1782s0001, Cagra.4326s0006, Cagra.1013s0060, Cagra.4727s0001, Cagra.0050s0096, Cagra.16943s0003, Cagra.5070s0001, Cagra.0568s0175, Cagra.1189s0007, Cagra.2240s0019, Cagra.0005s0008, Cagra.2117s0064, Cagra.0430s0018, Cagra.2954s0003, Cagra.0402s0024, Cagra.1655s0036, Cagra.3467s0038, Cagra.0104s0007,
Cagra.1891s0017, Cagra.0248s0016, Cagra.2675s0009, Cagra.0926s0065, Cagra.1696s0010, Cagra.1013s0012, Cagra.0434s0003, Cagra.6788s0007, Cagra.7245s0001, Cagra.6254s0032, Cagra.0448s0013
